Organism: Mus musculus (translated from human by orthology)
Evidence: text mining, prediction, high-throughput screens or automatic expansion of pathway diagrams; not curated as such by hand

Text-mined or predicted regulation:
1. Transcription factors without a cited paper, each regulates transcription of [this gene product]: Cebpa, Ctcf, Egr1, Ets1, Hnf4a, Prdm14 [PAZAR, DoRothEA confidence D]; Cebpb, Ep300, Fosl2, Foxa1, Foxa2, Hdac2, Max, Myc, Tcf4, Tfap2c, Usf2 [ENCODE-distal]; Creb3, Foxk2, Hes1, Hinfp, Irf9, Tead2, Zfp110, Zfp369, Zfp644, Znf639 [ReMap, DoRothEA confidence D]; Gata2, Zbtb7a [ENCODE-proximal]; Stat1 [ENCODE-proximal, PAZAR, DoRothEA confidence D]

Target: Lrrc61
Identifier: A0A0N4SVK4